EMBL GEMs Novosphingobium barchaimii LL02: Pyruvate metabolism
Organism: Novosphingobium barchaimii LL02
12 reactions and 12 genes.
The model file names no subsystems; reactions are grouped by the subsystem or pathway that their identifiers have in BiGG, VMH, KEGG or MetaCyc, so a group may be only a fragment of its pathway.

1. Acetyl-CoA synthetase (ACS), EC 6.2.1.1
   Acetate + ATP + Coenzyme A -> Acetyl-CoA + AMP + Diphosphate  (cytosol)
   Genes: WP_059150183.1 or WP_059152659.1

2. Acetaldehyde dehydrogenase (acetylating) (ACALD), EC 1.2.1.10
   Acetaldehyde + Coenzyme A + Nicotinamide adenine dinucleotide <-> Acetyl-CoA + H+ + Nicotinamide adenine dinucleotide - reduced  (cytosol)
   Genes: WP_059149765.1

3. Acetaldehyde dehydrogenase (ADHEr)
   Acetyl-CoA + 2 H+ + 2 Nicotinamide adenine dinucleotide - reduced -> Coenzyme A + Ethanol + 2 Nicotinamide adenine dinucleotide  (cytosol)
   Genes: WP_059149765.1

4. Alcohol dehydrogenase (ethanol) (ALCD2x), EC 1.1.1.71
   Ethanol + Nicotinamide adenine dinucleotide <-> Acetaldehyde + H+ + Nicotinamide adenine dinucleotide - reduced  (cytosol)
   Genes: WP_059149765.1 or WP_059150378.1 or WP_059153277.1 or WP_059153366.1

5. Alcohol dehydrogenase  reverse rxn  acetaldehyde   ethanol (ALCD2ir), EC 1.1.1.71
   Acetaldehyde + H+ + Nicotinamide adenine dinucleotide - reduced -> Ethanol + Nicotinamide adenine dinucleotide  (cytosol)
   Genes: WP_059150378.1

6. Succinyl-CoA:acetate CoA transferase (SUCOAACTr), EC 2.8.3.18
   Acetate + Succinyl-CoA <-> Acetyl-CoA + Succinate  (cytosol)
   Genes: WP_059151293.1

7. Aldose reductase (acetol) (ALR3)
   Acetol + H+ + Nicotinamide adenine dinucleotide phosphate - reduced -> (S)-Propane-1,2-diol + Nicotinamide adenine dinucleotide phosphate  (cytosol)

8. (S)-Malate:(acceptor) oxidoreductase (DMALRED), EC 1.1.5.4
   Flavin adenine dinucleotide oxidized + L-Malate -> Flavin adenine dinucleotide reduced + Oxaloacetate  (cytosol)
   Genes: WP_059153102.1

9. Oxaloacetate decarboxylase (OAADC), EC 4.1.1.3
   H+ + Oxaloacetate -> CO2 + Pyruvate  (cytosol)
   Genes: WP_059152117.1

10. D-lactate dehydrogenase (LDH_D), EC 1.1.1.28
   D-Lactate + Nicotinamide adenine dinucleotide <-> H+ + Nicotinamide adenine dinucleotide - reduced + Pyruvate  (cytosol)
   Genes: WP_059149735.1 or WP_059151201.1

11. Pyruvate decarboxylase (PYRDC), EC 4.1.1.1
   H+ + Pyruvate -> Acetaldehyde + CO2  (cytosol)
   Genes: WP_059151357.1

12. D-Lactaldehyde NAD+ oxidoreductase (glutathione-formylating) (LALDO)
   Reduced glutathione + D-Lactaldehyde + Nicotinamide adenine dinucleotide <-> H+ + (R)-S-Lactoylglutathione + Nicotinamide adenine dinucleotide - reduced  (cytosol)
   Genes: WP_059153277.1 or WP_059153366.1

Genes: WP_059149765.1, WP_059150183.1, WP_059152659.1, WP_059150378.1, WP_059153277.1, WP_059153366.1, WP_059153102.1, WP_059149735.1, WP_059151201.1, WP_059152117.1, WP_059151357.1, WP_059151293.1